Organism: Marivibrio halodurans. Proteins placed by automatic annotation (unreviewed entries).

Member: 6-carboxytetrahydropterin synthase (EC 4.1.2.50). Genes: KAJ83_07595 (A0A8J7SMD5)
  7,8-dihydroneopterin 3'-triphosphate + H2O = 6-carboxy-5,6,7,8-tetrahydropterin + triphosphate + acetaldehyde + 2 H(+) [RHEA:27966]

Pathway: 7-cyano-7-deazaguanine biosynthesis (purine metabolism) in Marivibrio halodurans.
